A KEGG organism pathway
Organism: Paramacrobiotus metropolitanus (Eukaryotes > Animals > other Ecdysozoa > Tardigrades)
Derived from the reference map by orthology, which does not show that the pathway is active here.
Only part of this genome's gene assignments is listed here.

Genes
  129594394: dihydrofolate reductase-like [K00287; EC 1.5.1.3]
  129597036: dihydrofolate reductase-like [K00287; EC 1.5.1.3]
  129585035: methylenetetrahydrofolate dehydrogenase (NADP+) / methenyltetrahydrofolate cyclohydrolase / formyltetrahydrofolate synthetase [K00288; EC 1.5.1.5, 3.5.4.9, 6.3.4.3]
  129585962: 5-methyltetrahydrofolate--homocysteine methyltransferase [K00548; EC 2.1.1.13]
  129582272: thymidylate synthase [K00560; EC 2.1.1.45]
  129581388: serine hydroxymethyltransferase, cytosolic-like isoform X1 [K00600; EC 2.1.2.1]
  129598500: folylpolyglutamate synthase, mitochondrial-like isoform X1 [K01930; EC 6.3.2.17]
  129585145: LOW QUALITY PROTEIN: multidrug resistance-associated protein 1-like [K05665; EC 7.6.2.3]
  129598784: ATP-binding cassette, subfamily C (CFTR/MRP), member 2 [K05666]
  129590948: ATP-binding cassette, subfamily C (CFTR/MRP), member 5 [K05668]
  129581981: ATP-binding cassette, subfamily C (CFTR/MRP), member 4 [K05673]
  129586427: ATP-binding cassette, subfamily G (WHITE), member 2 [K05681]
  129588498: folate receptor [K13649]
  129585736: putative N-acetylated-alpha-linked acidic dipeptidase [K14592; EC 3.4.17.21]
  129593534: MFS transporter, PCFT/HCP family, solute carrier family 46 (folate transporter), member 1 [K14613]
  129593250: methylenetetrahydrofolate reductase (NADPH) [K25004; EC 1.5.1.53]

The pathway described above: Folate transport and metabolism - Paramacrobiotus metropolitanus
KEGG pathway pmeo04981
Class: Organismal Systems > Digestive system
